Protein homeostasis > ubiquitin-proteasome system > ubiquitin-fold protein deconjugation > ubiquitin deconjugation > UBP deubiquitinase activities > deubiquitinase (UBP22)
Solanum lycopersicum, MapMan bin assignment (MapMan store resource 539)

Identifier: 19.2.3.1.1.7
Parent bin: Protein homeostasis > ubiquitin-proteasome system > ubiquitin-fold protein deconjugation > ubiquitin deconjugation > UBP deubiquitinase activities

Genes assigned to this bin (2):
- LOC101268016 (ubiquitin C-terminal hydrolase 22)
- Solyc07g007640
